Protein homeostasis > proteolysis > serine-type peptidase activities > chloroplast Clp-type protease complex > chaperone component ClpC
Glycine max, MapMan bin assignment (PLAZA 5.0)

Identifier: 19.4.2.9.4
Parent bin: Protein homeostasis > proteolysis > serine-type peptidase activities > chloroplast Clp-type protease complex

Genes assigned to this bin (4):
- LOC100814891 (chaperone protein ClpC, chloroplastic)
- LOC100804035 (chaperone protein ClpC, chloroplastic)
- LOC100796195 (chaperone protein ClpC, chloroplastic)
- LOC100795228 (chaperone protein ClpC, chloroplastic)
